One subsystem of EMBL GEMs Wohlfahrtiimonas larvae kbl006, a genome-scale metabolic model of Wohlfahrtiimonas larvae kbl006: 10 reactions and 14 genes.
The model file names no subsystems; reactions are grouped by the subsystem or pathway that their identifiers have in BiGG, VMH, KEGG or MetaCyc, so a group may be only a fragment of its pathway.

- L-Alanine <=> D-Alanine in the cytosol. Alanine racemase (EC 5.1.1.1), encoded by WP_077926492.1 or WP_077926493.1.
- D-Alanine + FAD + H2O => FADH2 + Ammonium + Pyruvate in the cytosol. D-Amino acid dehydrogenase (EC 1.4.99.1), encoded by WP_077925138.1 or WP_077925487.1 or WP_077925830.1.
- 2-Oxoglutarate + L-Alanine <=> L-Glutamate + Pyruvate in the cytosol. L-alanine transaminase (EC 2.6.1.2), encoded by WP_077924590.1 or WP_077925241.1.
- 2-Oxoglutarate + L-Aspartate <=> L-Glutamate + Oxaloacetate in the cytosol. Aspartate transaminase (EC 2.6.1.1), encoded by WP_077924590.1 or WP_077925833.1 or WP_077926054.1.
- 4-Phospho-L-aspartate + H+ + NADPH => L-Aspartate 4-semialdehyde + NADP+ + Phosphate in the cytosol. Aspartate semialdehyde dehydrogenase  irreversible (EC 1.2.1.11), encoded by WP_077926784.1.
- L-Asparagine + H2O => L-Aspartate + Ammonium in the periplasm. L-asparaginase (EC 3.5.1.38), encoded by WP_077926553.1.
- L-Asparagine + H2O => L-Aspartate + Ammonium in the cytosol. L-asparaginase (EC 3.5.1.38), encoded by WP_077926553.1.
- L-Aspartate + ATP + L-Glutamine + H2O => AMP + L-Asparagine + L-Glutamate + H+ + Diphosphate in the cytosol. Asparagine synthase (glutamine-hydrolysing) (EC 6.3.5.4), encoded by WP_077925344.1 or WP_077926283.1.
- L-Aspartate + ATP + Ammonium => AMP + L-Asparagine + H+ + Diphosphate in the cytosol. Asparagine synthetase (EC 6.3.1.1), encoded by WP_077926553.1.
- L-Aspartate => Fumarate + Ammonium in the cytosol. L-aspartase (EC 4.3.1.1), encoded by WP_077925743.1.

Subsystem: Alanine and Aspartate Metabolism